Organism: Medicago truncatula
Source: MapMan bin assignment (PLAZA 5.0)

Component (2):
Medtr1g078400, Medtr7g102760

GTPase component (1):
Medtr8g087950

MapMan bin: Protein biosynthesis > mRNA quality control > NGD No-Go Decay > DOM34-HBS1 aberrant mRNA detection complex
Identifier: 17.3.3.1
Parent bin: Protein biosynthesis > mRNA quality control > NGD No-Go Decay
Child terms with annotated genes: Protein biosynthesis > mRNA quality control > NGD No-Go Decay > DOM34-HBS1 aberrant mRNA detection complex > component DOM34/LML1 (2); Protein biosynthesis > mRNA quality control > NGD No-Go Decay > DOM34-HBS1 aberrant mRNA detection complex > GTPase component HBS1/SPL33/SKI7 (1)
